Organism: Tachysurus fulvidraco. Proteins placed by automatic annotation (unreviewed entries).

Other members. Genes: A0A3G6ZHN1, A0A3G6ZHP9

Pathway: protein sumoylation (protein modification) in Tachysurus fulvidraco.
